# Campylobacter jejuni subsp. jejuni NCTC 11168-GSv

Carbohydrate-active enzymes of this genome, by CAZy family (locus or protein name [GenBank protein]).
Taxonomy ID: 1385724
Lineage: cellular organisms; Bacteria; Pseudomonadati; Campylobacterota; Epsilonproteobacteria; Campylobacterales; Campylobacteraceae; Campylobacter; Campylobacter jejuni; Campylobacter jejuni subsp. jejuni; Campylobacter jejuni subsp. jejuni NCTC 11168 = ATCC 700819
Glycoside Hydrolases (GH) in 3 proteins; GlycosylTransferases (GT) in 30 proteins; Carbohydrate Esterases (CE) in 1 proteins; Carbohydrate-Binding Modules (CBM) in 1 proteins

GH23 (1): N920_04205 [AHK58716.1]
GH23+CBM50 (1): N920_03225 [AHK58567.1]
GHnc (1): N920_07640 [AHK59251.1]
GT2 (8): N920_05685 [AHK59592.1]; N920_05645 [AHK58952.1]; N920_05695 [AHK59594.1]; N920_05735 [AHK58959.1]; N920_07195 [AHK59670.1]; N920_05700 [AHK58958.1]; N920_07165 [AHK59664.1]; N920_07185 [AHK59668.1]
GT2+GT2 (1): N920_05680 [AHK59591.1]
GT4 (4): N920_05640 [AHK58951.1]; N920_07155 [AHK59662.1]; N920_05650 [AHK58953.1]; N920_05630 [AHK58949.1]
GT9 (2): N920_05670 [AHK58956.1]; N920_05740 [AHK58960.1]
GT19 (1): N920_01395 [AHK59458.1]
GT28 (1): N920_05210 [AHK58872.1]
GT30 (1): N920_03545 [AHK58611.1]
GT32 (3): N920_05690 [AHK59593.1]; N920_05725 (fragment) [AHK59599.1]; N920_05730 (fragment) [AHK59600.1]
GT42 (1): N920_05705 [AHK59595.1]
GT51 (1): N920_02540 [AHK59491.1]
GT66 (1): N920_05635 [AHK58950.1]
GT82 (1): N920_05720 [AHK59598.1]
GT107+GT107 (1): N920_07065 [AHK59168.1]
GT119 (2): N920_06410 [AHK59084.1]; N920_05205 [AHK58871.1]
GTnc (2): N920_06570 [AHK59105.1]; N920_07205 [AHK59672.1]
CE11 (1): N920_00655 [AHK58151.1]